# alpha-Linolenic acid metabolism - Deinococcus metallilatus
KEGG pathway dmb00592
Organism: Deinococcus metallilatus (Prokaryotes > Bacteria > Deinococcota > Deinococcus)
Genes are placed on KEGG's reference pathway by orthology. The organism may not use every step.
Class: Metabolism > Lipid metabolism

Reactions:
* 3-Oxo-OPC8-CoA => OPC6-CoA. OPC6-CoA + Acetyl-CoA <=> CoA + 3-Oxo-OPC8-CoA (R07891, EC 2.3.1.16). Catalysed by acetyl-CoA acyltransferase: E5F05_14885, E5F05_15920, E5F05_18385.
* 3-Oxo-OPC6-CoA => OPC4-CoA. OPC4-CoA + Acetyl-CoA <=> CoA + 3-Oxo-OPC6-CoA (R07895, EC 2.3.1.16). Catalysed by acetyl-CoA acyltransferase: E5F05_14885, E5F05_15920, E5F05_18385.
* 3-Oxo-OPC4-CoA => (+)-7-Isojasmonic acid CoA. (+)-7-Isojasmonic acid CoA + Acetyl-CoA <=> CoA + 3-Oxo-OPC4-CoA (R07899, EC 2.3.1.16). Catalysed by acetyl-CoA acyltransferase: E5F05_14885, E5F05_15920, E5F05_18385.
